queuosine biosynthesis III (queuosine salvage) in Fragilariopsis cylindrus
Subsystem of 16bestgem Fragilariopsis cylindrus, a genome-scale metabolic model of Fragilariopsis cylindrus. It holds 3 reactions and 6 genes.

1. queuine tRNA-ribosyltransferase (RXN0-1321)
   a guanine34 in tRNA + preQ1 → guanine + a 7-aminomethyl-7-deazaguanosine34 in tRNA  (cytosol)
   Genes: (FRACYDRAFT_270610) or (FRACYDRAFT_274254) or (FRACYDRAFT_225713) or (FRACYDRAFT_225713 and FRACYDRAFT_274254) or (FRACYDRAFT_264672)

2. S-adenosylmethionine:tRNA ribosyltransferase-isomerase (RXN0-1342)
   S-adenosyl-L-methionine + a 7-aminomethyl-7-deazaguanosine34 in tRNA → an epoxyqueuosine34 in tRNA + adenine + L-methionine + H+  (cytosol)
   Genes: FRACYDRAFT_159161

3. RXN-12104
   an epoxyqueuosine34 in tRNA + a reduced two electron carrier → a queuosine34 in tRNA + an oxidized electron carrier + H2O  (cytosol)
   Genes: FRACYDRAFT_177975

Genes: FRACYDRAFT_177975, FRACYDRAFT_270610, FRACYDRAFT_274254, FRACYDRAFT_225713, FRACYDRAFT_264672, FRACYDRAFT_159161